Organism: Triticum aestivum
Source: MapMan bin assignment (PLAZA 5.0)

Genes assigned to this bin (18):
- LOC123061099 (protein argonaute 4A)
- LOC123069683 (protein argonaute 4A)
- LOC123071173 (protein argonaute 4B)
- LOC123078167 (protein argonaute 4A)
- LOC123103340 (protein argonaute 16-like)
- LOC123111521 (protein argonaute 16-like)
- LOC123120774 (protein argonaute 16-like)
- LOC123147003 (protein argonaute 4B)
- LOC123149573 (protein argonaute 4A)
- LOC123150147 (protein argonaute 4B)
- LOC123158015 (protein argonaute 4B)
- LOC123158586 (protein argonaute 4A-like)
- LOC123159430 (protein argonaute 4B-like)
- LOC123160588 (protein argonaute 4B-like)
- LOC123162688 (protein argonaute 4A-like)
- LOC123167975 (protein argonaute 4B-like)
- LOC123183434 (protein argonaute 4B)
- TraesCS7D03G1088600

MapMan bin: Chromatin organisation > DNA methylation > RNA-directed DNA methylation (RdDM) pathway > siRNA-integrating factor (AGO)
Identifier: 12.5.1.13
Parent bin: Chromatin organisation > DNA methylation > RNA-directed DNA methylation (RdDM) pathway
